Dopamine biosynthesis in Glossina pallidipes

Class: Catecholamine biosynthesis. Proteins placed by automatic annotation (unreviewed entries).

Other members. Genes: GPAI002557 (A0A1A9Z3A0)
